# aggf1
Organism: Xenopus tropicalis

Receptors in cell-cell communication lists:
1. itga5: listed by ConnectomeDB2025; inferred from the human pair; PMID 34551592
2. itgb1: listed by ConnectomeDB2025; inferred from the human pair; PMID 34551592